Valine, leucine and isoleucine biosynthesis - Granulicatella adiacens
KEGG pathway gad00290
Organism: Granulicatella adiacens (Prokaryotes > Bacteria > Bacilli > Granulicatella)
Derived from the reference map by orthology, which does not show that the pathway is active here.
Only part of this genome's gene assignments is listed here.
Class: Metabolism > Amino acid metabolism

Reactions
  3-Methyl-2-oxobutanoic acid => L-Valine. L-Valine + 2-Oxoglutarate <=> 3-Methyl-2-oxobutanoic acid + L-Glutamate (R01214, EC 2.6.1.42). Catalysed by branched-chain amino acid aminotransferase: K8O88_02305.
  (S)-3-Methyl-2-oxopentanoic acid => L-Isoleucine. L-Isoleucine + 2-Oxoglutarate <=> (S)-3-Methyl-2-oxopentanoic acid + L-Glutamate (R02199, EC 2.6.1.42). Catalysed by branched-chain amino acid aminotransferase: K8O88_02305.
  L-Leucine <=> 4-Methyl-2-oxopentanoate. L-Leucine + 2-Oxoglutarate <=> 4-Methyl-2-oxopentanoate + L-Glutamate (R01090, EC 2.6.1.42). Catalysed by branched-chain amino acid aminotransferase: K8O88_02305.
